LPS lipid A biosynthesis in Stenotrophomonas terrae

Class: Bacterial outer membrane biogenesis. Proteins placed by automatic annotation (unreviewed entries).

Member: glucosamine-1-phosphate N-acetyltransferase (EC 2.3.1.157); UDP-N-acetylglucosamine diphosphorylase (EC 2.7.7.23). Genes: glmU (ABB27_03695, A0A0R0CZQ1)
  alpha-D-glucosamine 1-phosphate + acetyl-CoA = N-acetyl-alpha-D-glucosamine 1-phosphate + CoA + H(+) [RHEA:13725]
  N-acetyl-alpha-D-glucosamine 1-phosphate + UTP + H(+) = UDP-N-acetyl-alpha-D-glucosamine + diphosphate [RHEA:13509]
Member: UDP-3-O-(3-hydroxymyristoyl)glucosamine N-acyltransferase (EC 2.3.1.191). Genes: lpxD (ABB27_09735, A0A0R0CE36)
  a UDP-3-O-[(3R)-3-hydroxyacyl]-alpha-D-glucosamine + a (3R)-hydroxyacyl-[ACP] = a UDP-2-N,3-O-bis[(3R)-3-hydroxyacyl]-alpha-D-glucosamine + holo-[ACP] + H(+) [RHEA:53836]
Member: lipid-A-disaccharide synthase (EC 2.4.1.182). Genes: lpxB (ABB27_09750, A0A0R0CQU7)
  a lipid X + a UDP-2-N,3-O-bis[(3R)-3-hydroxyacyl]-alpha-D-glucosamine = a lipid A disaccharide + UDP + H(+) [RHEA:67828]
